L-threonine biosynthesis in Volucribacter psittacicida

Class: Amino-acid biosynthesis. Proteins placed by automatic annotation (unreviewed entries).

Sub-pathway: L-threonine from L-aspartate
Step 1 of 5: aspartate kinase (EC 2.7.2.4). Genes: EV694_0936 (A0A4R1G0N5)
  L-aspartate + ATP = 4-phospho-L-aspartate + ADP [RHEA:23776]
Step 1 of 5: aspartate kinase (EC 2.7.2.4); homoserine dehydrogenase (EC 1.1.1.3). Genes: EV694_2044 (A0A4R1FL83), EV694_0059 (A0A4R1G1N0)
  L-aspartate + ATP = 4-phospho-L-aspartate + ADP [RHEA:23776]
  L-homoserine + NAD(+) = L-aspartate 4-semialdehyde + NADH + H(+) [RHEA:15757]
  L-homoserine + NADP(+) = L-aspartate 4-semialdehyde + NADPH + H(+) [RHEA:15761]
Step 2 of 5: aspartate-semialdehyde dehydrogenase (EC 1.2.1.11). Genes: asd (EV694_1382, A0A4R1FYS6)
  L-aspartate 4-semialdehyde + phosphate + NADP(+) = 4-phospho-L-aspartate + NADPH + H(+) [RHEA:24284]
Step 4 of 5: homoserine kinase (EC 2.7.1.39). Genes: thrB (EV694_0060, A0A4R1G775)
  L-homoserine + ATP = O-phospho-L-homoserine + ADP + H(+) [RHEA:13985]
Step 5 of 5: threonine synthase (EC 4.2.3.1). Genes: EV694_0061 (A0A4R1G4V6)
  O-phospho-L-homoserine + H2O = L-threonine + phosphate [RHEA:10840]
